Guanine degradation in Aspergillus parasiticus

Class: Purine metabolism. Proteins placed by automatic annotation (unreviewed entries).

Sub-pathway: xanthine from guanine
Step 1 of 1: guanine deaminase (EC 3.5.4.3). Genes: BDV34DRAFT_215308 (A0A5N6DCC5)
  guanine + H2O + H(+) = xanthine + NH4(+) [RHEA:14665]
